Tetrahydrofolylpolyglutamate biosynthesis in Eubucco bourcierii

Class: Cofactor biosynthesis. Proteins placed by automatic annotation (unreviewed entries).

Member: tetrahydrofolate synthase (EC 6.3.2.17). Genes: Fpgs (EUBBOU_R11906, A0A7K8X5R1)
  (6S)-5,6,7,8-tetrahydrofolyl-(gamma-L-Glu)(n) + L-glutamate + ATP = (6S)-5,6,7,8-tetrahydrofolyl-(gamma-L-Glu)(n+1) + ADP + phosphate + H(+) [RHEA:10580]
